Cell cycle organisation > cell cycle control > cyclin-dependent regulation > cyclin activities > cyclin (CYL1)
Panicum hallii, MapMan bin assignment (PLAZA 5.0)

Identifier: 13.1.1.1.10
Parent bin: Cell cycle organisation > cell cycle control > cyclin-dependent regulation > cyclin activities

Genes assigned to this bin (1):
- Pahal.9G636400
